N(7)-methylguanine-tRNA biosynthesis in Sulfitobacter marinus

Class: tRNA modification. Proteins placed by automatic annotation (unreviewed entries).

Member: tRNA (guanine(46)-N(7))-methyltransferase (EC 2.1.1.33). Genes: trmB (SAMN04488040_1402, A0A1I6RQH6)
  guanosine(46) in tRNA + S-adenosyl-L-methionine = N(7)-methylguanosine(46) in tRNA + S-adenosyl-L-homocysteine [RHEA:42708]
